Lipoic acid metabolism - Microbacterium phosphatis
KEGG pathway mphs00785
Organism: Microbacterium phosphatis (Prokaryotes > Bacteria > Actinomycetota > Microbacterium)
Derived from the reference map by orthology, which does not show that the pathway is active here.
Only part of this genome's gene assignments is listed here.
Class: Metabolism > Metabolism of cofactors and vitamins

[Glycine cleavage system (module M00621, partly present)]
1. Glycine + Lipoylprotein => [Protein]-S8-aminomethyldihydrolipoyllysine + CO2. Reaction R03425.
2. [Protein]-S8-aminomethyldihydrolipoyllysine + Tetrahydrofolate <=> Dihydrolipoylprotein + 5,10-Methylenetetrahydrofolate + Ammonia (R04125, EC 2.1.2.10). Catalysed by glycine cleavage system T protein (aminomethyltransferase): gcvT (ACOKGD_09550).
3. Dihydrolipoylprotein <=> Lipoylprotein. Dihydrolipoylprotein + NAD+ <=> Lipoylprotein + NADH + H+ (R03815, EC 1.8.1.4). Catalysed by dihydrolipoyl dehydrogenase: lpdA (ACOKGD_05455), lpdA (ACOKGD_08445).
4. From the substrate of step 2: Glycine + Tetrahydrofolate => Ammonia + 5,10-Methylenetetrahydrofolate. Glycine + Tetrahydrofolate + NAD+ <=> 5,10-Methylenetetrahydrofolate + Ammonia + CO2 + NADH + H+ (R01221, EC 1.4.1.27). Catalysed by dihydrolipoyl dehydrogenase: lpdA; glycine cleavage system T protein (aminomethyltransferase): gcvT.

[Further reactions]
- Enzyme N6-(dihydrolipoyl)lysine <=> Enzyme N6-(lipoyl)lysine. Enzyme N6-(dihydrolipoyl)lysine + NAD+ <=> Enzyme N6-(lipoyl)lysine + NADH + H+ (R07618, EC 1.8.1.4). Catalysed by dihydrolipoyl dehydrogenase: lpdA.
- Links Thiamin diphosphate + 3-Methyl-2-oxobutanoic acid and 2-Methyl-1-hydroxypropyl-ThPP. 3-Methyl-2-oxobutanoic acid + Thiamin diphosphate <=> 2-Methyl-1-hydroxypropyl-ThPP + CO2 (R07599, EC 1.2.4.4). Catalysed by 2-oxoisovalerate dehydrogenase E1 component subunit alpha: pdhA (ACOKGD_01405).
- Links 2-Methyl-1-hydroxypropyl-ThPP + Enzyme N6-(lipoyl)lysine and Thiamin diphosphate + [Dihydrolipoyllysine-residue (2-methylpropanoyl)transferase] S-(2-methylpropanoyl)dihydrolipoyllysine. 2-Methyl-1-hydroxypropyl-ThPP + Enzyme N6-(lipoyl)lysine <=> [Dihydrolipoyllysine-residue (2-methylpropanoyl)transferase] S-(2-methylpropanoyl)dihydrolipoyllysine + Thiamin diphosphate (R07600, EC 1.2.4.4). Catalysed by 2-oxoisovalerate dehydrogenase E1 component subunit alpha: pdhA.
- Links Thiamin diphosphate + 4-Methyl-2-oxopentanoate and 3-Methyl-1-hydroxybutyl-ThPP. 4-Methyl-2-oxopentanoate + Thiamin diphosphate <=> 3-Methyl-1-hydroxybutyl-ThPP + CO2 (R07601, EC 1.2.4.4). Catalysed by 2-oxoisovalerate dehydrogenase E1 component subunit alpha: pdhA.
- Links 3-Methyl-1-hydroxybutyl-ThPP + Enzyme N6-(lipoyl)lysine and Thiamin diphosphate + [Dihydrolipoyllysine-residue (2-methylpropanoyl)transferase] S-(3-methylbutanoyl)dihydrolipoyllysine. 3-Methyl-1-hydroxybutyl-ThPP + Enzyme N6-(lipoyl)lysine <=> [Dihydrolipoyllysine-residue (2-methylpropanoyl)transferase] S-(3-methylbutanoyl)dihydrolipoyllysine + Thiamin diphosphate (R07602, EC 1.2.4.4). Catalysed by 2-oxoisovalerate dehydrogenase E1 component subunit alpha: pdhA.
- Links Thiamin diphosphate + (S)-3-Methyl-2-oxopentanoic acid and 2-Methyl-1-hydroxybutyl-ThPP. (S)-3-Methyl-2-oxopentanoic acid + Thiamin diphosphate <=> 2-Methyl-1-hydroxybutyl-ThPP + CO2 (R07603, EC 1.2.4.4). Catalysed by 2-oxoisovalerate dehydrogenase E1 component subunit alpha: pdhA.
- Links 2-Methyl-1-hydroxybutyl-ThPP + Enzyme N6-(lipoyl)lysine and Thiamin diphosphate + [Dihydrolipoyllysine-residue (2-methylpropanoyl)transferase] S-(2-methylbutanoyl)dihydrolipoyllysine. 2-Methyl-1-hydroxybutyl-ThPP + Enzyme N6-(lipoyl)lysine <=> [Dihydrolipoyllysine-residue (2-methylpropanoyl)transferase] S-(2-methylbutanoyl)dihydrolipoyllysine + Thiamin diphosphate (R07604, EC 1.2.4.4). Catalysed by 2-oxoisovalerate dehydrogenase E1 component subunit alpha: pdhA.
